Organism: Beta vulgaris subsp. vulgaris
Source: MapMan bin assignment (MapMan store resource 534)

Genes assigned to this bin (2):
- bv1_021950_mggg
- bv1_021970_yuak

MapMan bin: Phytohormone action > brassinosteroid > perception and signal transduction > receptor complex > co-receptor protein kinase (BAK/SERK)
Identifier: 11.3.2.1.2
Parent bin: Phytohormone action > brassinosteroid > perception and signal transduction > receptor complex
